Lipid IV(A) biosynthesis in Paracoccus hibiscisoli

Class: Glycolipid biosynthesis. Proteins placed by automatic annotation (unreviewed entries).

Sub-pathway: lipid IV(A) from (3R)-3-hydroxytetradecanoyl-[acyl-carrier-protein] and UDP-N-acetyl-alpha-D-glucosamine
Step 2 of 6: UDP-3-O-acyl-N-acetylglucosamine deacetylase (EC 3.5.1.108). Genes: lpxC (FA740_13265, A0A4U0QMH5)
  a UDP-3-O-[(3R)-3-hydroxyacyl]-N-acetyl-alpha-D-glucosamine + H2O = a UDP-3-O-[(3R)-3-hydroxyacyl]-alpha-D-glucosamine + acetate [RHEA:67816]
Step 6 of 6: tetraacyldisaccharide 4'-kinase (EC 2.7.1.130). Genes: lpxK (FA740_03755, A0A4U0QXW5)
  a lipid A disaccharide + ATP = a lipid IVA + ADP + H(+) [RHEA:67840]
